Pathway: Styrene degradation - Streptomyces flavofungini
KEGG pathway sfp00643
Organism: Streptomyces flavofungini (Prokaryotes > Bacteria > Actinomycetota > Streptomyces)
The steps and any description are KEGG's general ones. This genome's genes are matched to them by orthology.
Class: Metabolism > Xenobiotics biodegradation and metabolism

[Reactions]
* Homogentisate => 4-Maleylacetoacetate. Homogentisate + Oxygen <=> 4-Maleylacetoacetate (R02519, EC 1.13.11.5). Catalysed by homogentisate 1,2-dioxygenase: hmgA (QUY26_32120).
* 4-Fumarylacetoacetate => Fumarate + Acetoacetate. Acetoacetate + Fumarate <=> 4-Fumarylacetoacetate + H2O (R01364, EC 3.7.1.2). Catalysed by fumarylacetoacetase: fahA (QUY26_15855).
* Acrylamide => Acrylic acid. Acrylic acid + Ammonia <=> Acrylamide + H2O (R05551, EC 3.5.1.4). Catalysed by amidase: QUY26_00855, QUY26_03570, QUY26_04195, QUY26_35775.
* 2-Phenylacetamide => Phenylacetic acid. 2-Phenylacetamide + H2O <=> Phenylacetic acid + Ammonia (R02540, EC 3.5.1.4). Catalysed by amidase: QUY26_00855, QUY26_03570, QUY26_04195, QUY26_35775.
